Vitamins and Cofactor Biosynthesis in Acidovorax valerianellae DSM 16619
Subsystem of EMBL GEMs Acidovorax valerianellae DSM 16619, a genome-scale metabolic model of Acidovorax valerianellae DSM 16619. It holds 6 reactions and 4 genes.
The model file names no subsystems; reactions are grouped by the subsystem or pathway that their identifiers have in BiGG, VMH, KEGG or MetaCyc, so a group may be only a fragment of its pathway.

1. Acyl Carrier Protein Synthase, EC 3.6.1.-
   CoA + H2O => 2 H+ + Pantetheine 4'-phosphate + Adenosine 3',5'-bisphosphate  (cytosol)
   Genes: WP_092740832.1

2. Hydroxymethylpyrimidine kinase (CTP)
   4-Amino-5-hydroxymethyl-2-methylpyrimidine + CTP => 4-Amino-2-methyl-5-phosphomethylpyrimidine + CDP + H+  (cytosol)
   Genes: WP_092743746.1

3. Hydroxymethylpyrimidine kinase (UTP)
   4-Amino-5-hydroxymethyl-2-methylpyrimidine + UTP => 4-Amino-2-methyl-5-phosphomethylpyrimidine + H+ + UDP  (cytosol)
   Genes: WP_092743746.1

4. Hydroxymethylpyrimidine kinase (GTP)
   4-Amino-5-hydroxymethyl-2-methylpyrimidine + GTP => 4-Amino-2-methyl-5-phosphomethylpyrimidine + GDP + H+  (cytosol)
   Genes: WP_092743746.1

5. 2C-methyl-D-erythritol 2,4 cyclodiphosphate dehydratase
   2-C-methyl-D-erythritol 2,4-cyclodiphosphate + H+ + Ferredoxin (reduced form 4:2) => 1-hydroxy-2-methyl-2-(E)-butenyl 4-diphosphate + H2O + Ferredoxin (oxidized form 4:2)  (cytosol)
   Genes: WP_092744284.1

6. Phosphopantothenate-cysteine ligase, EC 6.3.2.5
   D-4'-Phosphopantothenate + CTP + L-Cysteine => N-((R)-4-Phosphopantothenoyl)-L-cysteine + CDP + H+ + Phosphate  (cytosol)
   Genes: WP_092744453.1

Genes: WP_092740832.1, WP_092743746.1, WP_092744284.1, WP_092744453.1